Lysine metabolism in Enterococcus faecalis ERR1204022
Subsystem of AGORA2 Enterococcus faecalis ERR1204022, a genome-scale metabolic model of Enterococcus faecalis ERR1204022, version 2.01. It holds 8 reactions and 4 genes.

- 2-Oxoglutarate + N6-Acetyl-LL-2,6-diaminoheptanedioate <-> N Acetyl L 2 amino 6 oxopimelate + L-glutamate in the cytosol. Acetyl-L,L-diaminopimelate aminotransferase (EC 2.6.1.-), encoded by ERR1204022.contigs.RAST.CDS.1867.
- H2O + N6-Acetyl-LL-2,6-diaminoheptanedioate -> LL-2,6-Diaminoheptanedioate + Acetate in the cytosol. N-acetyl-L,L-diaminopimelate deacetylase irreversible, encoded by ERR1204022.contigs.RAST.CDS.1383.
- LL-2,6-Diaminoheptanedioate <-> meso-2,6-Diaminoheptanedioate in the cytosol. diaminopimelate epimerase (EC 5.1.1.7), encoded by ERR1204022.contigs.RAST.CDS.670.
- meso-2,6-Diaminoheptanedioate + H+ -> CO2 + L-lysine in the cytosol. diaminopimelate decarboxylase (EC 4.1.1.20), encoded by ERR1204022.contigs.RAST.CDS.2068.
- H+ + L-lysine -> 1,5-Diaminopentane + CO2 in the cytosol. lysine decarboxylase (EC 4.1.1.18), no gene assigned.
- L-Aspartate 4-semialdehyde + Pyruvate -> 2,3-Dihydrodipicolinate + 2 H2O + H+ in the cytosol. dihydrodipicolinate synthase (EC 4.3.3.7), no gene assigned.
- 2,3-Dihydrodipicolinate + H+ + NADPH -> NADP+ + 2,3,4,5-Tetrahydrodipicolinate in the cytosol. dihydrodipicolinate reductase (NADPH) (EC 1.3.1.26), no gene assigned.
- L-2-Amino-6-oxopimelate -> H2O + H+ + 2,3,4,5-Tetrahydrodipicolinate in the cytosol. L-2-Amino-6-oxopimelate conversion to 2,3,4,5-Tetrahydrodipicolinate (spontaneous), no gene assigned.